# DNA damage response > homologous recombination repair (HR) > DNA resection MRE11-RAD50-NBS1 (MRN) complex > component MRE11

Organism: Gossypium hirsutum
Source: MapMan bin assignment (PLAZA 5.0)

Genes assigned to this bin (4):
- Gohir.D05G362100
- Gohir.A04G025700
- Gohir.A04G026000
- Gohir.D01G056400

Identifier: 14.3.3.1
Parent bin: DNA damage response > homologous recombination repair (HR) > DNA resection MRE11-RAD50-NBS1 (MRN) complex
